Butanoate metabolism - Leptothermofonsia sichuanensis
KEGG pathway lsk00650
Organism: Leptothermofonsia sichuanensis (Prokaryotes > Bacteria > Cyanobacteriota > Leptothermofonsia)
Derived from the reference map by orthology, which does not show that the pathway is active here.
Class: Metabolism > Carbohydrate metabolism

Reactions:
  Succinate semialdehyde => Succinate. Succinate semialdehyde + NAD+ + H2O <=> Succinate + NADH + H+ (R00713, EC 1.2.1.16). Catalysed by succinate-semialdehyde dehydrogenase / glutarate-semialdehyde dehydrogenase: J5X98_03280.
  Succinate semialdehyde => Succinate. Succinate semialdehyde + NADP+ + H2O <=> Succinate + NADPH + H+ (R00714, EC 1.2.1.16, 1.2.1.79). Catalysed by succinate-semialdehyde dehydrogenase / glutarate-semialdehyde dehydrogenase: J5X98_03280.
  Succinate <=> Fumarate. Quinone + Succinate <=> Hydroquinone + Fumarate (R02164, EC 1.3.5.1). Catalysed by succinate dehydrogenase flavoprotein subunit: J5X98_18755; succinate dehydrogenase iron-sulfur subunit: J5X98_03020; succinate dehydrogenase cytochrome b subunit: J5X98_05250.
  Pyruvate => (S)-2-Acetolactate. (S)-2-Acetolactate + CO2 <=> 2 Pyruvate (R00226, EC 2.2.1.6). Catalysed by acetolactate synthase I/II/III large subunit: J5X98_03275, ilvB (J5X98_27775); acetolactate synthase I/III small subunit: ilvN (J5X98_14465).
  Pyruvate => Acetyl-CoA. 2 Reduced ferredoxin + Acetyl-CoA + CO2 + 2 H+ <=> 2 Oxidized ferredoxin + Pyruvate + CoA (R01196, EC 1.2.7.1). Catalysed by pyruvate-ferredoxin/flavodoxin oxidoreductase: nifJ (J5X98_13170).
  (S)-3-Hydroxybutanoyl-CoA <=> Acetoacetyl-CoA. (S)-3-Hydroxybutanoyl-CoA + NAD+ <=> Acetoacetyl-CoA + NADH + H+ (R01975, EC 1.1.1.35). Catalysed by 3-hydroxyacyl-CoA dehydrogenase: J5X98_12470.
